Organism: Clostridium tarantellae. Proteins placed by automatic annotation (unreviewed entries).

Member: purine-nucleoside phosphorylase (EC 2.4.2.1). Genes: GBZ86_00180 (A0A6I1MMM4)
  a purine 2'-deoxy-D-ribonucleoside + phosphate = a purine nucleobase + 2-deoxy-alpha-D-ribose 1-phosphate [RHEA:36431]

Pathway: purine nucleoside salvage (purine metabolism) in Clostridium tarantellae.
